# Lipid metabolism > glycerolipid biosynthesis > phosphatidate > mitochondrial lysophosphatidate biosynthesis > glycerol-3-phosphate acyltransferase (GPAT1-3)

Organism: Capsicum annuum
Source: MapMan bin assignment (PLAZA 5.0)

Genes assigned to this bin (1):
- CAN.G585.34

Identifier: 5.2.1.3.1
Parent bin: Lipid metabolism > glycerolipid biosynthesis > phosphatidate > mitochondrial lysophosphatidate biosynthesis
